One subsystem of iIN800 (YeastsModels), a genome-scale metabolic model of Saccharomyces cerevisiae S288C: 16 reactions and 5 genes.

reaction | equation | compartment | EC | gene rule | PMID
ThiC protein | 5-amino-1-(5-phospho-D-ribosyl)imidazole_C8H14N3O7P => 4-amino-5-hydroxymethyl-2-methylpyrimidine_C6H9N3O | cytosol | - | - | -
Phosphomethylpyrimidine kinase THI20 | 4-amino-5-hydroxymethyl-2-methylpyrimidine_C6H9N3O + ATP_C10H16N5O13P3 => 4-amino-2-methyl-5-phosphomethylpyrimidine_C6H10N3O4P + ADP_C10H15N5O10P2 | cytosol | 2.7.4.7 | THI20 | -
Phosphomethylpyrimidine kinase THI20 | 4-amino-2-methyl-5-phosphomethylpyrimidine_C6H10N3O4P + ATP_C10H16N5O13P3 => 4-amino-2-methyl-5-diphosphomethylpyrimidine_C6H11N3O7P2 + ADP_C10H15N5O10P2 | cytosol | 2.7.4.7 | THI20 | -
Thiamin phosphate kinase | ATP_C10H16N5O13P3 + thiamin monophosphate_C12H17N4O4PS <=> ADP_C10H15N5O10P2 + thiamin diphosphate_C12H18N4O7P2S | cytosol | 2.7.4.16 | - | -
Thiamine pyrophosphokinase | ATP_C10H16N5O13P3 + thiamin diphosphate_C12H18N4O7P2S => ADP_C10H15N5O10P2 + thiamin triphosphate_C12H19N4O10P3S | cytosol | 2.7.6.2 | THI80 | -
Thiamine-phosphate pyrophosphorylase | 4-amino-2-methyl-5-diphosphomethylpyrimidine_C6H11N3O7P2 + 4-methyl-5-(2-phosphoethyl)-thiazole_C6H10NO4PS => diphosphate_H4O7P2 + thiamin monophosphate_C12H17N4O4PS | cytosol | 2.5.1.3 | THI6 | -
(DL)-glycerol-3-phosphatase 2 | thiamin monophosphate_C12H17N4O4PS => phosphate_H3O4P + thiamin_C12H17N4OS | cytosol | 3.1.3.- | - | -
Thiamine pyrophosphokinase | ATP_C10H16N5O13P3 + thiamin_C12H17N4OS => AMP_C10H14N5O7P + thiamin diphosphate_C12H18N4O7P2S | cytosol | 2.7.6.2 | THI80 | -
Phosphomethylpyrimidine kinase THI21 | 4-amino-5-hydroxymethyl-2-methylpyrimidine_C6H9N3O + ATP_C10H16N5O13P3 => 4-amino-2-methyl-5-phosphomethylpyrimidine_C6H10N3O4P + ADP_C10H15N5O10P2 | cytosol | 2.7.4.7 | THI21 | -
Thiamine biosynthesis protein THI22 | 4-amino-5-hydroxymethyl-2-methylpyrimidine_C6H9N3O + ATP_C10H16N5O13P3 => 4-amino-2-methyl-5-phosphomethylpyrimidine_C6H10N3O4P + ADP_C10H15N5O10P2 | cytosol | - | THI22 | -
Hypothetical enzyme | D-glyceraldehyde 3-phosphate_C3H7O6P + pyruvate_C3H4O3 => 1-deoxy-D-xylulose_C5H10O4 + CO2_CO2 + phosphate_H3O4P | cytosol | - | - | -
ThiG protein | 1-deoxy-D-xylulose_C5H10O4 + L-cysteine_C3H7NO2S + L-tyrosine_C9H11NO3 => p-methylolphenol_C7H8O2 + 5-(2-hydroxyethyl)-4-methylthiazole_C6H9NOS + CO2_CO2 | cytosol | - | - | -
Hydroxyethylthiazole kinase | 5-(2-hydroxyethyl)-4-methylthiazole_C6H9NOS + ATP_C10H16N5O13P3 => 4-methyl-5-(2-phosphoethyl)-thiazole_C6H10NO4PS + ADP_C10H15N5O10P2 | cytosol | 2.7.1.50 | THI6 | -
ThiE protein | 1-deoxy-D-xylulose_C5H10O4 + L-cysteine_C3H7NO2S + L-tyrosine_C9H11NO3 => p-methylolphenol_C7H8O2 + 5-(2-hydroxyethyl)-4-methylthiazole_C6H9NOS + CO2_CO2 | cytosol | - | - | -
ThiF protein | 1-deoxy-D-xylulose_C5H10O4 + L-cysteine_C3H7NO2S + L-tyrosine_C9H11NO3 => p-methylolphenol_C7H8O2 + 5-(2-hydroxyethyl)-4-methylthiazole_C6H9NOS + CO2_CO2 | cytosol | - | - | -
ThiH protein | 1-deoxy-D-xylulose_C5H10O4 + L-cysteine_C3H7NO2S + L-tyrosine_C9H11NO3 => p-methylolphenol_C7H8O2 + 5-(2-hydroxyethyl)-4-methylthiazole_C6H9NOS + CO2_CO2 | cytosol | - | - | -

Genes: THI20, THI21, THI22, THI6, THI80

Subsystem: Thiamine (vitamin B1) metabolism